# Brassinosteroid biosynthesis - Oryza glaberrima (African rice)
KEGG pathway ogl00905
Organism: Oryza glaberrima (African rice) (Eukaryotes > Plants > Monocots > Grass family)
The steps and any description are KEGG's general ones. This genome's genes are matched to them by orthology.
Class: Metabolism > Metabolism of terpenoids and polyketides

Castasterone biosynthesis, plants, campesterol => castasterone (module M00371, partly present):
1) Campesterol => 22alpha-Hydroxy-campesterol. Campesterol + Oxygen + [Reduced NADPH---hemoprotein reductase] <=> 22alpha-Hydroxy-campesterol + [Oxidized NADPH---hemoprotein reductase] + H2O (R07445, EC 1.14.14.178). Catalysed by steroid 22S-hydroxylase: 127768703; steroid 22S-hydroxylase: 127769428.
2) 22alpha-Hydroxy-campesterol => (22S)-22-Hydroxycampest-4-en-3-one. 22alpha-Hydroxy-campesterol + [Reduced NADPH---hemoprotein reductase] + Oxygen <=> (22S)-22-Hydroxycampest-4-en-3-one + [Oxidized NADPH---hemoprotein reductase] + 2 H2O (R07446, EC 1.14.19.79). Catalysed by 3beta,22alpha-dihydroxysteroid 3-dehydrogenase: 127755491, 127758233.
3) (22S)-22-Hydroxycampest-4-en-3-one => 22alpha-Hydroxy-5alpha-campestan-3-one. (22S)-22-Hydroxycampest-4-en-3-one + NADPH + H+ <=> 22alpha-Hydroxy-5alpha-campestan-3-one + NADP+ (R07447, EC 1.3.1.22). Catalysed by steroid 5-alpha-reductase: 127755139, 127755875.
4) 22alpha-Hydroxy-5alpha-campestan-3-one => 3-Dehydro-6-deoxoteasterone. Reaction R07791. No gene is listed for this step.
5) 3-Dehydro-6-deoxoteasterone <=> 6-Deoxotyphasterol. Reaction R07473. No gene is listed for this step.
6) 6-Deoxotyphasterol => 6-Deoxocastasterone. 6-Deoxotyphasterol + NADPH + H+ + Oxygen <=> 6-Deoxocastasterone + NADP+ + H2O (R07474, EC 1.14.-.-). Catalysed by typhasterol/6-deoxotyphasterol 2alpha-hydroxylase: 127782838, 127784026, 127784927, 127784929, 127784935.
7) 6-Deoxocastasterone => 6alpha-Hydroxycastasterone. 6-Deoxocastasterone + Oxygen + [Reduced NADPH---hemoprotein reductase] <=> 6alpha-Hydroxycastasterone + H2O + [Oxidized NADPH---hemoprotein reductase] (R07450, EC 1.14.14.179). Catalysed by brassinosteroid 6-oxygenase: 127767630.
8) 6alpha-Hydroxycastasterone => Castasterone. 6alpha-Hydroxycastasterone + Oxygen + [Reduced NADPH---hemoprotein reductase] <=> Castasterone + 2 H2O + [Oxidized NADPH---hemoprotein reductase] (R07451, EC 1.14.14.179). Catalysed by brassinosteroid 6-oxygenase: 127767630.

Further reactions:
* Campest-4-en-3-one => 5alpha-Campestan-3-one. Campest-4-en-3-one + NADPH + H+ <=> 5alpha-Campestan-3-one + NADP+ (R07429, EC 1.3.1.22). Catalysed by steroid 5-alpha-reductase: 127755139, 127755875.
* 5alpha-Campestan-3-one => 22alpha-Hydroxy-5alpha-campestan-3-one. 5alpha-Campestan-3-one + Oxygen + [Reduced NADPH---hemoprotein reductase] <=> 22alpha-Hydroxy-5alpha-campestan-3-one + [Oxidized NADPH---hemoprotein reductase] + H2O (R07453, EC 1.14.14.178). Catalysed by steroid 22S-hydroxylase: 127768703; steroid 22S-hydroxylase: 127769428.
* 6-Deoxoteasterone <=> 3-Dehydro-6-deoxoteasterone (R07449, EC 1.14.-.-). Catalysed by steroid 3-oxidase: 127773398, 127785221.
* 3-Dehydro-6-deoxoteasterone => 3-Dehydroteasterone. 3-Dehydro-6-deoxoteasterone + 2 Oxygen + 2 [Reduced NADPH---hemoprotein reductase] <=> 3-Dehydroteasterone + 3 H2O + 2 [Oxidized NADPH---hemoprotein reductase] (R07457, EC 1.14.14.179). Catalysed by brassinosteroid 6-oxygenase: 127767630.
* Typhasterol => Castasterone. Typhasterol + NADPH + H+ + Oxygen <=> Castasterone + NADP+ + H2O (R07470, EC 1.14.-.-). Catalysed by typhasterol/6-deoxotyphasterol 2alpha-hydroxylase: 127782838, 127784026, 127784927, 127784929, 127784935.
* Brassinolide <=> 26-Hydroxybrassinolide (R09762, EC 1.14.-.-). Catalysed by PHYB activation tagged suppressor 1: 127761236, 127762168, 127775820, 127779903.
* Castasterone <=> 26-Hydroxycastasterone (R09761, EC 1.14.-.-). Catalysed by PHYB activation tagged suppressor 1: 127761236, 127762168, 127775820, 127779903.
* 6-Deoxoteasterone => Teasterone. 6-Deoxoteasterone + 2 Oxygen + 2 [Reduced NADPH---hemoprotein reductase] <=> Teasterone + 3 H2O + 2 [Oxidized NADPH---hemoprotein reductase] (R07455, EC 1.14.14.179). Catalysed by brassinosteroid 6-oxygenase: 127767630.
* Teasterone <=> 3-Dehydroteasterone (R07444, EC 1.14.-.-). Catalysed by steroid 3-oxidase: 127773398, 127785221.
* 6-Deoxoteasterone <=> 3-Dehydro-6-deoxoteasterone. 6-Deoxoteasterone + [Reduced NADPH---hemoprotein reductase] + Oxygen <=> 3-Dehydro-6-deoxoteasterone + [Oxidized NADPH---hemoprotein reductase] + 2 H2O (R12965, EC 1.14.19.79). Catalysed by 3beta,22alpha-dihydroxysteroid 3-dehydrogenase: 127755491, 127758233.
* 6-Deoxotyphasterol => Typhasterol. 6-Deoxotyphasterol + 2 Oxygen + 2 [Reduced NADPH---hemoprotein reductase] <=> Typhasterol + 3 H2O + 2 [Oxidized NADPH---hemoprotein reductase] (R07458, EC 1.14.14.179). Catalysed by brassinosteroid 6-oxygenase: 127767630.
* Campestanol => 6-Deoxocathasterone. Campestanol + Oxygen + [Reduced NADPH---hemoprotein reductase] <=> 6-Deoxocathasterone + [Oxidized NADPH---hemoprotein reductase] + H2O (R07454, EC 1.14.14.178). Catalysed by steroid 22S-hydroxylase: 127768703; steroid 22S-hydroxylase: 127769428.
* 6-Oxocampestanol => Cathasterone. 6-Oxocampestanol + Oxygen + NADPH <=> Cathasterone + NADP+ + H2O (R07430, EC 1.14.13.-). Catalysed by steroid 22S-hydroxylase: 127768703.
* Campest-4-en-3-one => (22S)-22-Hydroxycampest-4-en-3-one. Campest-4-en-3-one + Oxygen + [Reduced NADPH---hemoprotein reductase] <=> (22S)-22-Hydroxycampest-4-en-3-one + [Oxidized NADPH---hemoprotein reductase] + H2O (R07452, EC 1.14.14.178). Catalysed by steroid 22S-hydroxylase: 127768703; steroid 22S-hydroxylase: 127769428.
